Organism: Asparagus officinalis
Source: MapMan bin assignment (PLAZA 5.0)

Genes assigned to this bin (2):
- evm.TU.AsparagusV1_04.1541.V1.1
- evm.TU.AsparagusV1_08.3182.V1.1

MapMan bin: Vesicle trafficking > post-Golgi trafficking > clathrin coated vesicle (CCV) machinery > AP-1 trans-Golgi network cargo adaptor complex > small subunit sigma (AP1S)
Identifier: 22.3.1.2.4
Parent bin: Vesicle trafficking > post-Golgi trafficking > clathrin coated vesicle (CCV) machinery > AP-1 trans-Golgi network cargo adaptor complex
